# Paenibacillus alvei

Carbohydrate-active enzymes of this genome, by CAZy family (locus or protein name [GenBank protein]).
Taxonomy ID: 44250
Lineage: cellular organisms; Bacteria; Bacillati; Bacillota; Bacilli; Caryophanales; Paenibacillaceae; Paenibacillus
Glycoside Hydrolases (GH) in 67 proteins; GlycosylTransferases (GT) in 65 proteins; Polysaccharide Lyases (PL) in 4 proteins; Carbohydrate Esterases (CE) in 15 proteins; Auxiliary Activitys (AA) in 5 proteins; Carbohydrate-Binding Modules (CBM) in 45 proteins

GH2
  PBLR_13642 [SYX85220.1]
  PBLR_15122 (EbgA) [SYX86696.1]
GH3
  PBLR_13873 (BglX) [SYX85451.1]
  PBLR_13359 (BglB) [SYX84937.1]
  PBLR_13240 [SYX84818.1]
  PBLR_12950 [SYX84528.1]
GH4
  PBLR_13273 (MelA) [SYX84851.1]
GH8
  PBLR_13450 (BgC) [SYX85028.1]
GH13
  PBLR_15266 (DexB) [SYX86840.1]
  PBLR_14863 [SYX86437.1]
  PBLR_15846 (TreA) [SYX87416.1]
GH15
  PBLR_14035 [SYX85613.1]
GH18
  PBLR_13356 [SYX84934.1]
  PBLR_15686 [SYX87256.1]
  PBLR_10418 [SYX81998.1]
  PBLR_11948 [SYX83526.1]
  PBLR_11687 (EndoF) [SYX83265.1]
  PBLR_10388 [SYX81969.1]
GH18+CBM12
  PBLR_12189 [SYX83767.1]
GH18+CBM2
  PBLR_12168 (ChiA) [SYX83746.1]
GH18+GH18+CBM5
  PBLR_11537 [SYX83115.1]
GH19
  PBLR_12260 [SYX83838.1]
  PBLR_10870 [SYX82448.1]
GH20
  PBLR_15077 [SYX86651.1]
GH23
  PBLR_13750 [SYX85328.1]
  PBLR_12851 [SYX84429.1]
GH25
  PBLR_11658 [SYX83236.1]
GH27+CBM51+CBM51
  PBLR_10880 [SYX82458.1]
GH29
  PBLR_13547 [SYX85125.1]
  PBLR_11947 [SYX83525.1]
  PBLR_13257 [SYX84835.1]
GH31
  PBLR_14858 [SYX86432.1]
GH35
  PBLR_15868 (BgA) [SYX87438.1]
GH38
  PBLR_15032 (MngB) [SYX86606.1]
GH39
  PBLR_13361 [SYX84939.1]
GH46
  PBLR_11657 (CsN) [SYX83235.1]
GH57+GT4
  PBLR_14033 [SYX85611.1]
GH63
  PBLR_10517 [SYX82097.1]
GH78
  PBLR_11352 [SYX82930.1]
GH88
  PBLR_13540 (UgL) [SYX85118.1]
  PBLR_12607 (UgL) [SYX84185.1]
GH92
  PBLR_11905 [SYX83483.1]
GH94
  PBLR_13872 [SYX85450.1]
GH95
  PBLR_13544 [SYX85122.1]
GH110+CBM32+CBMnc
  PBLR_10181 [SYX81762.1]
GH112
  PBLR_13531 [SYX85109.1]
GH125
  PBLR_15033 [SYX86607.1]
  PBLR_10543 [SYX82123.1]
GH126
  PBLR_10607 [SYX82187.1]
GH130
  PBLR_15754 [SYX87324.1]
GH136
  PBLR_12611 [SYX84189.1]
GH154
  PBLR_13541 [SYX85119.1]
GH171
  PBLR_14271 [SYX85849.1]
GH179
  PBLR_15042 [SYX86616.1]
GHnc
  PBLR_14305 [SYX85883.1]
  PBLR_20052 (fragment) [SYX87708.1]
  PBLR_13016 [SYX84594.1]
GT1
  PBLR_13658 [SYX85236.1]
  PBLR_12378 [SYX83956.1]
  PBLR_10294 [SYX81875.1]
  PBLR_10338 [SYX81919.1]
GT2
  PBLR_13736 [SYX85314.1]
  PBLR_13513 (fragment) [SYX85091.1]
  PBLR_13354 [SYX84932.1]
  PBLR_15204 (YdaM) [SYX86778.1]
  PBLR_14870 (WsfF) [SYX86444.1]
  PBLR_14881 [SYX86455.1]
  PBLR_15973 [SYX87543.1]
  PBLR_14092 [SYX85670.1]
  PBLR_14869 (WsfG) [SYX86443.1]
  PBLR_14048 [SYX85626.1]
  PBLR_12585 [SYX84163.1]
  PBLR_10579 [SYX82159.1]
  PBLR_12920 [SYX84498.1]
  PBLR_10574 [SYX82154.1]
  PBLR_10575 [SYX82155.1]
  PBLR_11980 [SYX83558.1]
  PBLR_12208 [SYX83786.1]
  PBLR_12213 [SYX83791.1]
  PBLR_12586 [SYX84164.1]
  PBLR_10334 (YkoT) [SYX81915.1]
GT2+GT2
  PBLR_12922 [SYX84500.1]
GT2+GT4
  PBLR_14052 [SYX85630.1]
GT2+GTnc
  PBLR_12921 [SYX84499.1]
GT4
  PBLR_13586 [SYX85164.1]
  PBLR_14049 (fragment) [SYX85627.1]
  PBLR_14407 [SYX85985.1]
  PBLR_14047 (fragment) [SYX85625.1]
  PBLR_14042 [SYX85620.1]
  PBLR_14043 [SYX85621.1]
  PBLR_14883 [SYX86457.1]
  PBLR_14410 [SYX85988.1]
  PBLR_14044 (fragment) [SYX85622.1]
  PBLR_12212 [SYX83790.1]
  PBLR_12062 (fragment) [SYX83640.1]
  PBLR_10572 [SYX82152.1]
  PBLR_12209 [SYX83787.1]
  PBLR_11979 [SYX83557.1]
  PBLR_12060 (CotsA) [SYX83638.1]
  PBLR_12979 (BshA) [SYX84557.1]
GT26
  PBLR_14951 [SYX86525.1]
  PBLR_12135 [SYX83713.1]
GT28
  PBLR_15151 [SYX86725.1]
  PBLR_14094 [SYX85672.1]
  PBLR_14428 [SYX86006.1]
  PBLR_13844 [SYX85422.1]
  PBLR_11000 (MurG) [SYX82578.1]
  PBLR_11895 (MurG) [SYX83473.1]
GT51
  PBLR_15556 (PbpG) [SYX87127.1]
  PBLR_10030 [SYX81611.1]
  PBLR_11080 [SYX82658.1]
  PBLR_12884 [SYX84462.1]
GT119
  PBLR_11883 (SpovE) [SYX83461.1]
  PBLR_10999 (SpovE) [SYX82577.1]
  PBLR_12114 (SpovE) [SYX83692.1]
  PBLR_11089 (SpovE) [SYX82667.1]
  PBLR_12115 [SYX83693.1]
  PBLR_10655 [SYX82235.1]
GTnc
  PBLR_12913 [SYX84491.1]
PL6
  PBLR_12488 [SYX84066.1]
PL31
  PBLR_12120 [SYX83698.1]
CE4
  PBLR_14498 [SYX86076.1]
  PBLR_16050 [SYX87620.1]
  PBLR_13808 [SYX85386.1]
  PBLR_14775 (PdaB) [SYX86351.1]
  PBLR_13737 [SYX85315.1]
  PBLR_14250 [SYX85828.1]
  PBLR_13741 [SYX85319.1]
  PBLR_14550 [SYX86128.1]
  PBLR_13739 [SYX85317.1]
  PBLR_12771 [SYX84349.1]
  PBLR_11274 (YlxY) [SYX82852.1]
  PBLR_10735 [SYX82313.1]
  PBLR_11899 (PdaA) [SYX83477.1]
CE9
  PBLR_10596 [SYX82176.1]
CE14
  PBLR_12980 (BshbA) [SYX84558.1]
AA10+CBM12
  PBLR_11835 [SYX83413.1]
  PBLR_12109 [SYX83687.1]
  PBLR_12414 [SYX83992.1]
AA10+CBM5
  PBLR_11765 [SYX83343.1]
  PBLR_12322 [SYX83900.1]
CBM5
  PBLR_12495 [SYX84073.1]
CBM5+GH19
  PBLR_10187 [SYX81768.1]
CBM12
  PBLR_16064 [SYX87634.1]
CBM12+GH18
  PBLR_15590 [SYX87160.1]
  PBLR_10239 [SYX81820.1]
CBM13
  PBLR_11536 [SYX83114.1]
CBM32
  PBLR_15672 [SYX87242.1]
  PBLR_10882 [SYX82460.1]
CBM32+CBM32
  PBLR_13552 [SYX85130.1]
  PBLR_14709 [SYX86287.1]
CBM32+CBM32+CBM32
  PBLR_15284 [SYX86858.1]
CBM32+CBM51
  PBLR_12505 [SYX84083.1]
CBM32+CBM6+GH87
  PBLR_12603 [SYX84181.1]
CBM32+GH20+CBM32
  PBLR_13882 [SYX85460.1]
CBM32+GH85
  PBLR_15918 [SYX87488.1]
  PBLR_12084 [SYX83662.1]
CBM34+GH13
  PBLR_14864 (MdxD) [SYX86438.1]
  PBLR_13902 (MdxD) [SYX85480.1]
CBM35
  PBLR_10868 [SYX82446.1]
CBM48+GH13+CBM41
  PBLR_14853 [SYX86429.1]
CBM50
  PBLR_14208 [SYX85786.1]
  PBLR_15373 [SYX86947.1]
  PBLR_12772 [SYX84350.1]
  PBLR_12824 [SYX84402.1]
  PBLR_13025 [SYX84603.1]
CBM50+CBM50
  PBLR_13704 [SYX85282.1]
  PBLR_10671 [SYX82251.1]
CBM54
  PBLR_15956 [SYX87526.1]
CBM70+PL8
  PBLR_13548 [SYX85126.1]
  PBLR_11433 [SYX83011.1]
CBM108
  PBLR_14723 [SYX86301.1]